UMP biosynthesis via de novo pathway in Nocardiopsis flavescens

Class: Pyrimidine metabolism. Proteins placed by automatic annotation (unreviewed entries).

Sub-pathway: (S)-dihydroorotate from bicarbonate
Step 1 of 3: carbamoyl-phosphate synthase (glutamine-hydrolyzing) (EC 6.3.5.5); glutaminase (EC 3.5.1.2). Genes: carA (SAMN05421803_13527, A0A1M6VKF3)
  hydrogencarbonate + L-glutamine + 2 ATP + H2O = carbamoyl phosphate + L-glutamate + 2 ADP + phosphate + 2 H(+) [RHEA:18633]
  L-glutamine + H2O = L-glutamate + NH4(+) [RHEA:15889]
Step 1 of 3: carbamoyl-phosphate synthase (glutamine-hydrolyzing) (EC 6.3.5.5); carbamoyl-phosphate synthase (ammonia) (EC 6.3.4.16). Genes: carB (SAMN05421803_13528, A0A1M6VKI0)
  hydrogencarbonate + L-glutamine + 2 ATP + H2O = carbamoyl phosphate + L-glutamate + 2 ADP + phosphate + 2 H(+) [RHEA:18633]
  hydrogencarbonate + NH4(+) + 2 ATP = carbamoyl phosphate + 2 ADP + phosphate + 2 H(+) [RHEA:18029]
Step 2 of 3: aspartate carbamoyltransferase (EC 2.1.3.2). Genes: pyrB (SAMN05421803_13525, A0A1M6VL18)
  carbamoyl phosphate + L-aspartate = N-carbamoyl-L-aspartate + phosphate + H(+) [RHEA:20013]
Step 3 of 3: dihydroorotase (EC 3.5.2.3). Genes: pyrC (SAMN05421803_13526, A0A1M6VKR9)
  (S)-dihydroorotate + H2O = N-carbamoyl-L-aspartate + H(+) [RHEA:24296]

Sub-pathway: orotate from (S)-dihydroorotate (quinone route)
Step 1 of 1: dihydroorotate dehydrogenase (quinone) (EC 1.3.5.2). Genes: pyrD (SAMN05421803_102322, A0A1M6EL80)
  (S)-dihydroorotate + a quinone = orotate + a quinol [RHEA:30187]

Sub-pathway: UMP from orotate
Step 1 of 2: orotate phosphoribosyltransferase (EC 2.4.2.10). Genes: pyrE (SAMN05421803_10995, A0A1M6LXB0)
  orotidine 5'-phosphate + diphosphate = orotate + 5-phospho-alpha-D-ribose 1-diphosphate [RHEA:10380]
Step 2 of 2: orotidine-5'-phosphate decarboxylase (EC 4.1.1.23). Genes: pyrF (SAMN05421803_13531, A0A1M6VL93)
  orotidine 5'-phosphate + H(+) = UMP + CO2 [RHEA:11596]

Not placed at a step:
Member. Genes: pyrD (SAMN05421803_13530, A0A1M6VKS5)
  (S)-dihydroorotate + A = orotate + AH2 [RHEA:18073]
